1,6-anhydro-N-acetylmuramate degradation in Pseudomonas cavernicola

Class: Amino-sugar metabolism. Proteins placed by automatic annotation (unreviewed entries).

Member: anhydro-N-acetylmuramic acid kinase (EC 2.7.1.170). Genes: anmK (D3879_02765, A0A418XIF0)
  1,6-anhydro-N-acetyl-beta-muramate + ATP + H2O = N-acetyl-D-muramate 6-phosphate + ADP + H(+) [RHEA:24952]
